# Brast02G024100 targets

Organism: Brachypodium stacei
Source: PlantRegMap
Method: promoter scan with the factor's binding motif, no further support

Genes with the motif in their promoter (232):
Brast04G035300, Brast06G206800, Brast01G096600, Brast10G048000, Brast02G003900, Brast10G125500, Brast06G046900, Brast05G192500, Brast05G249300, Brast03G156000, Brast02G370200, Brast03G239300, Brast02G090400, Brast06G163700, Brast04G238200, Brast02G088600, Brast03G168400, Brast01G079100, Brast02G047700, Brast01G339800, Brast08G176400, Brast04G032800, Brast02G285000, Brast08G061400, Brast06G183800,
Brast03G157300, Brast01G092800, Brast04G070500, Brast01G340600, Brast03G243100, Brast05G149300, Brast03G079200, Brast06G147100, Brast04G061700, Brast05G126200, Brast01G407400, Brast03G273100, Brast08G077100, Brast02G092500, Brast03G008700, Brast03G030900, Brast08G229300, Brast09G143600, Brast02G015000, Brast08G212800, Brast06G120200, Brast01G118700, Brast05G256700, Brast03G175000, Brast07G088100,
Brast09G058200, Brast06G227400, Brast01G115000, Brast09G052900, Brast07G092800, Brast07G049000, Brast07G065000, Brast10G032600, Brast01G073700, Brast02G174200, Brast02G021600, Brast02G287300, Brast09G001700, Brast05G078000, Brast02G044700, Brast03G276100, Brast03G081100, Brast03G179300, Brast03G041400, Brast07G215300, Brast04G244900, Brast07G188800, Brast09G099500, Brast06G219500, Brast01G292400,
Brast02G223100, Brast03G222800, Brast03G294300, Brast03G155300, Brast05G249200, Brast04G255100, Brast06G185100, Brast03G091900, Brast04G121700, Brast02G028500, Brast10G149300, Brast04G020400, Brast04G303100, Brast03G011400, Brast04G038600, Brast01G344100, Brast02G274500, Brast03G089700, Brast06G064500, Brast10G081800, Brast02G014900, Brast01G254200, Brast05G162000, Brast01G253500, Brast05G199400,
Brast08G052500, Brast02G374900, Brast07G150100, Brast04G011300, Brast02G199700, Brast05G080200, Brast03G205300, Brast03G023100, Brast09G215500, Brast04G067400, Brast04G022400, Brast01G120100, Brast02G378900, Brast02G029300, Brast09G041500, Brast08G123600, Brast04G156500, Brast06G062400, Brast04G178400, Brast01G407500, Brast04G280800, Brast05G080100, Brast04G086100, Brast05G168900, Brast02G084100,
Brast05G015500, Brast04G321700, Brast09G152000, Brast06G241900, Brast03G051400, Brast04G004500, Brast04G093700, Brast01G278700, Brast01G261200, Brast02G009600, Brast01G375400, Brast04G076700, Brast05G035400, Brast07G219000, Brast01G372500, Brast02G038700, Brast02G378300, Brast01G220900, Brast10G157600, Brast02G107200, Brast08G131600, Brast09G086200, Brast02G036500, Brast08G041100, Brast02G015100,
Brast10G160400, Brast04G247800, Brast10G093100, Brast07G126700, Brast02G362200, Brast07G024600, Brast02G389500, Brast01G374400, Brast01G350200, Brast01G372100, Brast04G213900, Brast03G048200, Brast08G244800, Brast04G030000, Brast03G022900, Brast01G388300, Brast08G108500, Brast06G012600, Brast02G293200, Brast07G132700, Brast04G217600, Brast07G218900, Brast01G351300, Brast09G190100, Brast05G112900,
Brast08G010100, Brast05G262800, Brast06G186200, Brast04G297000, Brast10G073400, Brast06G054000, Brast01G322300, Brast09G269800, Brast09G208700, Brast01G086800, Brast04G023600, Brast04G114400, Brast02G173500, Brast09G007400, Brast07G201200, Brast07G230000, Brast07G129400, BrastK000300, Brast05G288400, Brast06G217100, Brast02G318000, Brast08G047500, Brast01G404100, Brast09G267900, Brast01G189000,
Brast01G290700, Brast04G035700, Brast07G177000, Brast02G357400, Brast10G083700, Brast06G007700, Brast10G032900, Brast04G031800, Brast03G031200, Brast04G092900, Brast10G162200, Brast08G104400, Brast01G014800, Brast08G015700, Brast01G243300, Brast07G063600, Brast01G409600, Brast02G127700, Brast01G173600, Brast10G025900, Brast02G094700, Brast08G019700, Brast02G287200, Brast02G179100, Brast09G016800,
Brast07G012500, Brast07G226100, Brast01G027200, Brast08G249100, Brast09G175900, Brast07G033700, Brast05G104800
